# Ether lipid metabolism - Dickeya parazeae
KEGG pathway ddc00565
Organism: Dickeya parazeae (Prokaryotes > Bacteria > Enterobacteria > Dickeya)
The steps and any description are KEGG's general ones. This genome's genes are matched to them by orthology.
Class: Metabolism > Lipid metabolism

Reactions:
* O-1-Alk-1-enyl-2-acyl-sn-glycero-3-phosphoethanolamine => 1-(1-Alkenyl)-sn-glycero-3-phosphoethanolamine. O-1-Alk-1-enyl-2-acyl-sn-glycero-3-phosphoethanolamine + H2O <=> 1-(1-Alkenyl)-sn-glycero-3-phosphoethanolamine + Carboxylate (R07379, EC 3.1.1.4). Catalysed by phospholipase A1/A2: Dd586_3863.
* 1-Radyl-2-acyl-sn-glycero-3-phosphocholine => 1-Organyl-2-lyso-sn-glycero-3-phosphocholine. 1-Radyl-2-acyl-sn-glycero-3-phosphocholine + H2O <=> 1-Organyl-2-lyso-sn-glycero-3-phosphocholine + Carboxylate (R07387, EC 3.1.1.4). Catalysed by phospholipase A1/A2: Dd586_3863.
